Thymidylate biosynthesis in Frankia alni ACN14a

Genome GCF_000058485.1 (Actinomycetota); 4 of 7 orthologous groups present.

- Dcd, dCTP deaminase (COG0717; EC 3.5.4.13): FRAAL_RS28960 (WP_011607672.1, 199 aa)
  dCTP + H2O + H(+) = dUTP + NH4(+)
- Dut, dUTP pyrophosphatase (dUTPase) (COG0756; EC 3.6.1.23): FRAAL_RS09040 (WP_011603246.1, 212 aa)
  dUTP + H2O = dUMP + diphosphate + H(+)
- ThyX, Thymidylate synthase, FAD-dependent (COG1351; EC 2.1.1.148): FRAAL_RS25010 (WP_011606817.1, 257 aa)
  dUMP + (6R)-5,10-methylene-5,6,7,8-tetrahydrofolate + NADPH + H(+) = dTMP + (6S)-5,6,7,8-tetrahydrofolate + NADP(+)
- Tmk, Thymidylate kinase (COG0125; EC 2.7.4.9): FRAAL_RS02915 (WP_011601916.1, 214 aa), FRAAL_RS11790 (WP_011603859.1, 222 aa), FRAAL_RS16280 (WP_011604862.1, 263 aa), FRAAL_RS28710 (WP_063822669.1, 813 aa)
  dTMP + ATP = dTDP + ADP
Not found in this genome: NrdD (COG1328), Dut2 (COG4508), ThyA (COG0207)
